A KEGG organism pathway
Organism: Streptomyces auratus (Prokaryotes > Bacteria > Actinomycetota > Streptomyces)
The steps and any description are KEGG's general ones. This genome's genes are matched to them by orthology.

Reaction sequence 1:
1. Pyruvate => (S)-2-Acetolactate. (S)-2-Acetolactate + CO2 <=> 2 Pyruvate (R00226, EC 2.2.1.6). Catalysed by acetolactate synthase I/II/III large subunit: SU9_011740, SU9_024810, SU9_026455; acetolactate synthase I/III small subunit: ilvN (SU9_024815).
2. (S)-2-Acetolactate <=> 3-Hydroxy-3-methyl-2-oxobutanoic acid (R05071, EC 1.1.1.86). Catalysed by ketol-acid reductoisomerase: ilvC (SU9_024820).
3. 3-Hydroxy-3-methyl-2-oxobutanoic acid <=> (R)-2,3-Dihydroxy-3-methylbutanoate. (R)-2,3-Dihydroxy-3-methylbutanoate + NADP+ <=> 3-Hydroxy-3-methyl-2-oxobutanoic acid + NADPH + H+ (R04440, EC 1.1.1.86). Catalysed by ketol-acid reductoisomerase: ilvC.
  Alternative to steps 2-3: (S)-2-Acetolactate => (R)-2,3-Dihydroxy-3-methylbutanoate. (R)-2,3-Dihydroxy-3-methylbutanoate + NADP+ <=> (S)-2-Acetolactate + NADPH + H+ (R04439, EC 1.1.1.86). Catalysed by ketol-acid reductoisomerase: ilvC.
4. (R)-2,3-Dihydroxy-3-methylbutanoate => 3-Methyl-2-oxobutanoic acid. (R)-2,3-Dihydroxy-3-methylbutanoate <=> 3-Methyl-2-oxobutanoic acid + H2O (R04441, EC 4.2.1.9). Catalysed by dihydroxy-acid dehydratase: ilvD (SU9_019425).
5. 3-Methyl-2-oxobutanoic acid => L-Valine. L-Valine + 2-Oxoglutarate <=> 3-Methyl-2-oxobutanoic acid + L-Glutamate (R01214, EC 2.6.1.42). Catalysed by branched-chain amino acid aminotransferase: SU9_005445, SU9_024875.
6. New starting compound: 2-Oxobutanoate => (S)-2-Aceto-2-hydroxybutanoate. Pyruvate + 2-Oxobutanoate <=> (S)-2-Aceto-2-hydroxybutanoate + CO2 (R08648, EC 2.2.1.6). Catalysed by acetolactate synthase I/II/III large subunit: SU9_011740, SU9_024810, SU9_026455; acetolactate synthase I/III small subunit: ilvN.
7. (S)-2-Aceto-2-hydroxybutanoate <=> (R)-3-Hydroxy-3-methyl-2-oxopentanoate (R05069, EC 1.1.1.86). Catalysed by ketol-acid reductoisomerase: ilvC.
8. (R)-3-Hydroxy-3-methyl-2-oxopentanoate <=> (R)-2,3-Dihydroxy-3-methylpentanoate. (R)-2,3-Dihydroxy-3-methylpentanoate + NADP+ <=> (R)-3-Hydroxy-3-methyl-2-oxopentanoate + NADPH + H+ (R05068, EC 1.1.1.86). Catalysed by ketol-acid reductoisomerase: ilvC.
9. (R)-2,3-Dihydroxy-3-methylpentanoate => (S)-3-Methyl-2-oxopentanoic acid. (R)-2,3-Dihydroxy-3-methylpentanoate <=> (S)-3-Methyl-2-oxopentanoic acid + H2O (R05070, EC 4.2.1.9). Catalysed by dihydroxy-acid dehydratase: ilvD.
10. (S)-3-Methyl-2-oxopentanoic acid => L-Isoleucine. L-Isoleucine + 2-Oxoglutarate <=> (S)-3-Methyl-2-oxopentanoic acid + L-Glutamate (R02199, EC 2.6.1.42). Catalysed by branched-chain amino acid aminotransferase: SU9_005445, SU9_024875.

Reaction sequence 2:
1. 3-Methyl-2-oxobutanoic acid + Acetyl-CoA => alpha-Isopropylmalate. alpha-Isopropylmalate + CoA <=> Acetyl-CoA + 3-Methyl-2-oxobutanoic acid + H2O (R01213, EC 2.3.3.13). Catalysed by 2-isopropylmalate synthase: leuA (SU9_010530), cimA (SU9_024915).
2. alpha-Isopropylmalate <=> (2R,3S)-3-Isopropylmalate. alpha-Isopropylmalate <=> 2-Isopropylmaleate + H2O (R03968, EC 4.2.1.33). Catalysed by 3-isopropylmalate/(R)-2-methylmalate dehydratase large subunit: leuC (SU9_025045); 3-isopropylmalate/(R)-2-methylmalate dehydratase small subunit: leuD (SU9_025050). Then: (2R,3S)-3-Isopropylmalate <=> 2-Isopropylmaleate + H2O (R04001, EC 4.2.1.33). Catalysed by 3-isopropylmalate/(R)-2-methylmalate dehydratase large subunit: leuC; 3-isopropylmalate/(R)-2-methylmalate dehydratase small subunit: leuD.
3. (2R,3S)-3-Isopropylmalate => 4-Methyl-2-oxopentanoate. (2R,3S)-3-Isopropylmalate + NAD+ <=> (2S)-2-Isopropyl-3-oxosuccinate + NADH + H+ (R04426, EC 1.1.1.85). Catalysed by 3-isopropylmalate dehydrogenase: SU9_024870. Then: 4-Methyl-2-oxopentanoate + CO2 <=> (2S)-2-Isopropyl-3-oxosuccinate (R01652). Non-enzymatic.

Reaction sequence 3 (genes listed for only part of it):
1. Pyruvate => (R)-2-Methylmalate. Reaction R07399. No gene is listed for this step.
2. (R)-2-Methylmalate => 2-Methylmaleate. (R)-2-Methylmalate <=> 2-Methylmaleate + H2O (R03896, EC 4.2.1.35). Catalysed by 3-isopropylmalate/(R)-2-methylmalate dehydratase large subunit: leuC; 3-isopropylmalate/(R)-2-methylmalate dehydratase small subunit: leuD.
3. 2-Methylmaleate => D-erythro-3-Methylmalate. 2-Methylmaleate + H2O <=> D-erythro-3-Methylmalate (R03898, EC 4.2.1.35). Catalysed by 3-isopropylmalate/(R)-2-methylmalate dehydratase large subunit: leuC; 3-isopropylmalate/(R)-2-methylmalate dehydratase small subunit: leuD.
4. D-erythro-3-Methylmalate => 2-Oxobutanoate. 2-Oxobutanoate + CO2 + NADH + H+ <=> D-erythro-3-Methylmalate + NAD+ (R00994, EC 1.1.1.85). Catalysed by 3-isopropylmalate dehydrogenase: SU9_024870.

Further reactions:
  L-Threonine => 2-Oxobutanoate. L-Threonine <=> 2-Oxobutanoate + Ammonia (R00996, EC 4.3.1.19). Catalysed by threonine dehydratase: SU9_022060.
  3-Methyl-2-oxobutanoic acid <=> L-Valine. L-Valine + Pyruvate <=> 3-Methyl-2-oxobutanoic acid + L-Alanine (R01215, EC 2.6.1.66). Catalysed by alanine-synthesizing transaminase: SU9_022300.
  L-Leucine <=> 4-Methyl-2-oxopentanoate. L-Leucine + 2-Oxoglutarate <=> 4-Methyl-2-oxopentanoate + L-Glutamate (R01090, EC 2.6.1.42). Catalysed by branched-chain amino acid aminotransferase: SU9_005445, SU9_024875.

The pathway described above: Valine, leucine and isoleucine biosynthesis - Streptomyces auratus
KEGG pathway sauh00290
Class: Metabolism > Amino acid metabolism

Modules complete in this genome:
  Valine/isoleucine biosynthesis, pyruvate => valine / 2-oxobutanoate => isoleucine (M00019)
  Isoleucine biosynthesis, threonine => 2-oxobutanoate => isoleucine (M00570)
  Leucine biosynthesis, 2-oxoisovalerate => 2-oxoisocaproate (M00432)
